Gut microbiome atlas model msp_0590: Lysine biosynthesis
Organism: unclassified Parabacteroides (metagenomic species pangenome msp_0590)
13 reactions.
The model file names no subsystems; reactions are grouped by the subsystem or pathway that their identifiers have in BiGG, VMH, KEGG or MetaCyc, so a group may be only a fragment of its pathway.

1. 2-Hydroxybutane-1,2,4-tricarboxylate 2-oxoglutarate-lyase (rxn00202), EC 2.3.3.14, 4.1.3.21
   H2O + Acetyl-CoA + 2-Oxoglutarate → CoA + H+ + Homocitrate  (cytosol)

2. L-2-Aminoadipate:2-oxoglutarate aminotransferase (rxn01423), EC 2.6.1.39
   2-Oxoglutarate + L-2-Aminoadipate ⇌ L-Glutamate + 2-Oxoadipate  (cytosol)

3. Acetyl-L,L-diaminopimelate aminotransferase (rxn03086), EC 2.6.1.-
   2-Oxoglutarate + N-acetyl-LL-2,6-diaminopimelate ⇌ L-Glutamate + L-2-Acetamido-6-oxopimelate  (cytosol)

4. N-Succinyl-L-2,6-diaminoheptanedioate:2-ocoglytarate (rxn03087), EC 2.6.1.17
   2-Oxoglutarate + N-Succinyl-L-2,6-diaminopimelate ⇌ L-Glutamate + N-Succinyl-L-2-amino-6-oxopimelate  (cytosol)

5. Acetyl-CoA:L-2,3,4,5-tetrahydrodipicolinate N2-acetyltransferase (rxn03030), EC 2.3.1.89
   H2O + Acetyl-CoA + tetrahydrodipicolinate ⇌ CoA + L-2-Acetamido-6-oxopimelate  (cytosol)

6. N6-Acetyl-LL-2,6-diaminoheptanedioate amidohydrolase (rxn01972), EC 3.5.1.47
   H2O + N-acetyl-LL-2,6-diaminopimelate → Acetate + LL-2,6-Diaminopimelate  (cytosol)

7. LL-2,6-Diaminoheptanedioate 2-epimerase (rxn01974), EC 5.1.1.7
   LL-2,6-Diaminopimelate ⇌ meso-2,6-Diaminopimelate  (cytosol)

8. meso-2,6-Diaminoheptanedioate carboxy-lyase (rxn00313), EC 4.1.1.20
   H+ + meso-2,6-Diaminopimelate → CO2 + L-Lysine  (cytosol)

9. N6-(L-1,3-Dicarboxypropyl)-L-lysine:NAD+ oxidoreductase (rxn00510), EC 1.5.1.7
   NADH + 2-Oxoglutarate + L-Lysine + H+ → H2O + NAD + Saccharopine  (cytosol)

10. UDP-N-acetylmuramoyl-L-alanyl-D-glutamate:meso-2,6- (rxn02011), EC 6.3.2.13
   ATP + meso-2,6-Diaminopimelate + UDP-N-acetylmuramoyl-L-alanyl-D-glutamate → ADP + Phosphate + H+ + UDP-N-acetylmuramoyl-L-alanyl-D-gamma-glutamyl-meso-2-6-diaminopimelate  (cytosol)

11. UDP-N-acetylmuramoyl-L-alanyl-D-glutamyl-meso-2,6- (rxn03164), EC 6.3.2.10, 6.3.2.15
   ATP + Ala-Ala + UDP-N-acetylmuramoyl-L-alanyl-D-gamma-glutamyl-meso-2-6-diaminopimelate → ADP + Phosphate + H+ + UDP-N-acetylmuramoyl-L-alanyl-D-glutamyl-6-carboxy-L-lysyl-D-alanyl- D-alanine  (cytosol)

12. LL-2,6-diaminoheptanedioate:2-oxoglutarate aminotransferase (rxn07441), EC 2.6.1.83
   2-Oxoglutarate + LL-2,6-Diaminopimelate → H2O + L-Glutamate + H+ + tetrahydrodipicolinate  (cytosol)

13. 2,3,4,5-Tetrahydrodipicolinate:NADP+ oxidoreductase (rxn02929), EC 1.3.1.26
   NADP + tetrahydrodipicolinate ⇌ NADPH + H+ + Dihydrodipicolinate  (cytosol)